Organism: Rattus norvegicus (translated from human by orthology)
Evidence: text mining, prediction, high-throughput screens or automatic expansion of pathway diagrams; not curated as such by hand

Text-mined or predicted regulation:
- Phosphorylation at Ser100 by Akt1 [PhosphoNetworks]; A0A8I5ZXN2 [PhosphoNetworks]; A0A0G2K8L3 [PhosphoNetworks]; Gsk3b [PhosphoNetworks]; Irak1 [PhosphoNetworks]; Raf1 [PhosphoNetworks]

Target: D3ZH40
Identifier: D3ZH40